Organism: Ifrita kowaldi. Proteins placed by automatic annotation (unreviewed entries).

Member: gamma-glutamyltransferase (EC 2.3.2.2); glutathione gamma-glutamate hydrolase (EC 3.4.19.13). Genes: Ggt1 (IFRKOW_R02947, A0A7K6PZ20)
  an N-terminal (5-L-glutamyl)-[peptide] + an alpha-amino acid = 5-L-glutamyl amino acid + an N-terminal L-alpha-aminoacyl-[peptide] [RHEA:23904]
  an S-substituted glutathione + H2O = an S-substituted L-cysteinylglycine + L-glutamate [RHEA:59468]
  glutathione + H2O = L-cysteinylglycine + L-glutamate [RHEA:28807]
Member: glutathione gamma-glutamate hydrolase (EC 3.4.19.13); gamma-glutamyltransferase (EC 2.3.2.2); leukotriene-C4 hydrolase (EC 3.4.19.14). Genes: Ggt5 (IFRKOW_R08993, A0A7K6PZ31)
  an S-substituted glutathione + H2O = an S-substituted L-cysteinylglycine + L-glutamate [RHEA:59468]
  an N-terminal (5-L-glutamyl)-[peptide] + an alpha-amino acid = 5-L-glutamyl amino acid + an N-terminal L-alpha-aminoacyl-[peptide] [RHEA:23904]
  glutathione + H2O = L-cysteinylglycine + L-glutamate [RHEA:28807]
  leukotriene C4 + H2O = leukotriene D4 + L-glutamate [RHEA:31563]
  S-[(2E,6E,10E)-geranylgeranyl]-L-glutathione + H2O = S-[(2E,6E,10E)-geranylgeranyl]-L-cysteinylglycine + L-glutamate [RHEA:65120]
Member: glutathione gamma-glutamate hydrolase (EC 3.4.19.13); gamma-glutamyltransferase (EC 2.3.2.2). Genes: Ggt7 (IFRKOW_R06505, A0A7K6PZF0)
  an S-substituted glutathione + H2O = an S-substituted L-cysteinylglycine + L-glutamate [RHEA:59468]
  glutathione + H2O = L-cysteinylglycine + L-glutamate [RHEA:28807]
  an N-terminal (5-L-glutamyl)-[peptide] + an alpha-amino acid = 5-L-glutamyl amino acid + an N-terminal L-alpha-aminoacyl-[peptide] [RHEA:23904]

Pathway: glutathione metabolism (sulfur metabolism) in Ifrita kowaldi.
